Organism: Acetobacter orleanensis. Proteins placed by automatic annotation (unreviewed entries).

Sub-pathway: malonyl-CoA from acetyl-CoA
Step 1 of 1: biotin carboxylase (EC 6.3.4.14). Genes: AOR01nite_17220 (A0A4Y3TR39)
  N(6)-biotinyl-L-lysyl-[protein] + hydrogencarbonate + ATP = N(6)-carboxybiotinyl-L-lysyl-[protein] + ADP + phosphate + H(+) [RHEA:13501]
Step 1 of 1: acetyl-CoA carboxytransferase (EC 2.1.3.15). Genes: accA (AOR01nite_04880, A0A4Y3TGF5), accD (AOR01nite_10850, A0A4Y3TLD9)
  N(6)-carboxybiotinyl-L-lysyl-[protein] + acetyl-CoA = N(6)-biotinyl-L-lysyl-[protein] + malonyl-CoA [RHEA:54728]

Pathway: malonyl-CoA biosynthesis (lipid metabolism) in Acetobacter orleanensis.
